# D-Amino acid metabolism - Bacillus pumilus SAFR-032
KEGG pathway bpu00470
Organism: Bacillus pumilus SAFR-032 (Prokaryotes > Bacteria > Bacilli > Bacillus)
Derived from the reference map by orthology, which does not show that the pathway is active here.
Class: Metabolism > Metabolism of other amino acids

[Reactions]
D-Ornithine <=> 5-Amino-2-oxopentanoic acid. D-Ornithine + 2-Oxo acid <=> 5-Amino-2-oxopentanoic acid + D-Amino acid (R02459, EC 2.6.1.21). Catalysed by D-alanine transaminase: BPUM_0916.
D-Arginine <=> 5-Guanidino-2-oxopentanoate. D-Arginine + 2-Oxo acid <=> 5-Guanidino-2-oxopentanoate + D-Amino acid (R02924, EC 2.6.1.21). Catalysed by D-alanine transaminase: BPUM_0916.
L-Alanine <=> D-Alanine (R00401, EC 5.1.1.1). Catalysed by alanine racemase: BPUM_0437, BPUM_1146.
D-Alanine <=> Pyruvate. D-Alanine + 2-Oxoglutarate <=> Pyruvate + D-Glutamate (R01148, EC 2.6.1.21). Catalysed by D-alanine transaminase: BPUM_0916.
D-Alanine => D-Alanyl-D-alanine. ATP + 2 D-Alanine <=> ADP + Orthophosphate + D-Alanyl-D-alanine (R01150, EC 6.3.2.4). Catalysed by D-alanine-D-alanine ligase: ddl (BPUM_0427).
D-Alanine <=> Pyruvate. D-Amino acid + Pyruvate <=> 2-Oxo acid + D-Alanine (R01344, EC 2.6.1.21). Catalysed by D-alanine transaminase: BPUM_0916.
D-Alanine => O-D-Alanyl-poly(ribitol phosphate). ATP + D-Alanine + Poly(ribitol phosphate) <=> AMP + Diphosphate + O-D-Alanyl-poly(ribitol phosphate) (R02718, EC 6.1.1.13). Catalysed by D-alanine--poly(phosphoribitol) ligase subunit 1: BPUM_2479; D-alanine--poly(phosphoribitol) ligase subunit 2: BPUM_2477.
L-Aspartate <=> D-Aspartate (R00491, EC 5.1.1.13). Catalysed by aspartate racemase: BPUM_1136.
D-Glutamine => D-Glutamate. D-Glutamine + H2O <=> D-Glutamate + Ammonia (R01579, EC 3.5.1.2). Catalysed by glutaminase: BPUM_0244, BPUM_1374; phosphoribosylformylglycinamidine synthase subunit PurQ / glutaminase: BPUM_0601.
D-Glutamate => UDP-N-acetylmuramoyl-L-alanyl-D-glutamate. ATP + UDP-N-acetylmuramoyl-L-alanine + D-Glutamate <=> ADP + Orthophosphate + UDP-N-acetylmuramoyl-L-alanyl-D-glutamate (R02783, EC 6.3.2.9). Catalysed by UDP-N-acetylmuramoylalanine--D-glutamate ligase: murD (BPUM_1413).
N-Acetyl-D-glutamate <=> N-Acetyl-L-glutamate (R13097, EC 5.1.1.25). Catalysed by L-Ala-D/L-Glu epimerase / N-acetyl-D-glutamate racemase: BPUM_1190.
L-Glutamate <=> D-Glutamate (R00260, EC 5.1.1.3). Catalysed by glutamate racemase: BPUM_2493.
D-Phenylalanine <=> Phenylpyruvate. D-Phenylalanine + 2-Oxoglutarate <=> Phenylpyruvate + D-Glutamate (R01582, EC 2.6.1.21). Catalysed by D-alanine transaminase: BPUM_0916.
LL-2,6-Diaminoheptanedioate <=> meso-2,6-Diaminoheptanedioate (R02735, EC 5.1.1.7). Catalysed by diaminopimelate epimerase: BPUM_2877.
meso-2,6-Diaminoheptanedioate => L-Lysine. meso-2,6-Diaminoheptanedioate <=> L-Lysine + CO2 (R00451, EC 4.1.1.20). Catalysed by diaminopimelate decarboxylase: BPUM_2068.
D-Lysine => 6-Amino-2-oxohexanoate. D-Lysine + 2-Oxo acid <=> 6-Amino-2-oxohexanoate + D-Amino acid (R02851, EC 2.6.1.21). Catalysed by D-alanine transaminase: BPUM_0916.

[Compounds on the reference map, across all species]
Pyruvate; L-Glutamate; 2-Oxoglutarate; Oxaloacetate; Glycine; L-Alanine; L-Lysine; L-Aspartate; L-Arginine; L-Glutamine; L-Serine; L-Methionine; L-Ornithine; L-Phenylalanine; Acetaldehyde; L-Cysteine; D-Alanine; Putrescine; L-Histidine; L-Proline; Phenylpyruvate; L-Threonine; D-Glutamate; D-Aspartate; 5-Aminopentanoate; 2,5-Dioxopentanoate; D-Ornithine; N-Acetyl-L-glutamate; LL-2,6-Diaminoheptanedioate; meso-2,6-Diaminoheptanedioate; UDP-N-acetylmuramoyl-L-alanyl-D-glutamate; D-Lysine; D-Serine; D-Proline; D-Arginine; D-Cysteine; D-Glutamine; D-Threonine; D-Methionine; D-Alanyl-D-alanine; 5-Amino-2-oxopentanoic acid; Hydroxyproline; 4-Methylthio-2-oxobutanoic acid; Bacitracin; Cadaverine; D-Lombricine; 5-Oxo-D-proline; D-Phenylalanine; N-Phospho-D-lombricine; 6-Amino-2-oxohexanoate; 2-Amino-4-oxopentanoic acid; cis-4-Hydroxy-D-proline; 1-Pyrroline-2-carboxylate; 5-Guanidino-2-oxopentanoate; 5-D-Glutamyl-D-glutamyl-peptide; (2R,4S)-2,4-Diaminopentanoate; O-D-Alanyl-poly(ribitol phosphate); 1-Pyrroline-4-hydroxy-2-carboxylate; D-Alanyl-alanyl-poly(glycerolphosphate); (2R,5S)-2,5-Diaminohexanoate; N-Acetyl-D-phenylalanine; 2-Amino-5-oxohexanoate; Linatine; 2-Oxo-4-hydroxy-5-aminovalerate; Pyrrole-2-carboxylate; D-Histidine; Staphylopine; (2S)-2-Amino-4-{[(1R)-1-carboxy-2-(1H-imidazol-4-yl)ethyl]amino}butanoate; N-Acetyl-D-glutamate

[Related pathways]
Glycolysis / Gluconeogenesis; Citrate cycle (TCA cycle); Alanine, aspartate and glutamate metabolism; Glycine, serine and threonine metabolism; Cysteine and methionine metabolism; Lysine biosynthesis; Lysine degradation; Arginine and proline metabolism; Histidine metabolism; Phenylalanine metabolism; Peptidoglycan biosynthesis; Pyruvate metabolism
